# Glycosphingolipid biosynthesis - globo and isoglobo series - Daphnia magna (water flea)
KEGG pathway dmk00603
Organism: Daphnia magna (water flea) (Eukaryotes > Animals > other Arthropods > Crustaceans)
The steps and any description are KEGG's general ones. This genome's genes are matched to them by orthology.
Class: Metabolism > Glycan biosynthesis and metabolism

Reactions:
- Lactosylceramide => Globotriaosylceramide. UDP-D-galactose + Lactosylceramide <=> UDP + Globotriaosylceramide (R05960, EC 2.4.1.228). Catalysed by lactosylceramide 4-alpha-galactosyltransferase: 116920953, 116920959, 116920960, 116921665, 116921825, 116925995, 116926000, 116926053, 116926060, 116926826, 116926830, 116926831, 116926836, 116927014, 116927015, 116927016, 116927619, 116928054, 116928377, 116929717, 116931330, 116931449, 116931451, 116934336, 123470428, 123470455.
- Globoside => Globotriaosylceramide. H2O + Globoside <=> N-Acetyl-D-galactosamine + Globotriaosylceramide (R05963, EC 3.2.1.52). Catalysed by hexosaminidase: Hexo1 (116919006), 116919697, 116925562, 116935235.
- Globoside => Galactosylgloboside. UDP-D-galactose + Globoside <=> UDP + Galactosylgloboside (R05964, EC 2.4.1.-). Catalysed by beta-1,3-galactosyltransferase 5: 116922039, 116922448.
- Galactosylgloboside => Globo-H. GDP-L-fucose + Galactosylgloboside <=> GDP + Globo-H (R05968, EC 2.4.1.69). Catalysed by galactoside 2-L-fucosyltransferase 1/2: 116929405.
- Forssman antigen => Globoside. H2O + Forssman antigen <=> N-Acetyl-D-galactosamine + Globoside (R05966, EC 3.2.1.49). Catalysed by alpha-N-acetylgalactosaminidase: 116924432, 116931840.
- Globoside => IV4-alpha-Gal-Gb4Cer. UDP-D-galactose + Globoside <=> UDP + IV4-alpha-Gal-Gb4Cer (R11376, EC 2.4.1.228). Catalysed by lactosylceramide 4-alpha-galactosyltransferase: 116920953, 116920959, 116920960, 116921665, 116921825, 116925995, 116926000, 116926053, 116926060, 116926826, 116926830, 116926831, 116926836, 116927014, 116927015, 116927016, 116927619, 116928054, 116928377, 116929717, 116931330, 116931449, 116931451, 116934336, 123470428, 123470455.
- NORint => NOR2 antigen. UDP-D-galactose + NORint <=> UDP + NOR2 antigen (R11377, EC 2.4.1.228). Catalysed by lactosylceramide 4-alpha-galactosyltransferase: 116920953, 116920959, 116920960, 116921665, 116921825, 116925995, 116926000, 116926053, 116926060, 116926826, 116926830, 116926831, 116926836, 116927014, 116927015, 116927016, 116927619, 116928054, 116928377, 116929717, 116931330, 116931449, 116931451, 116934336, 123470428, 123470455.
